A KEGG organism pathway
Organism: Vitreoscilla massiliensis (Prokaryotes > Bacteria > Betaproteobacteria > Vitreoscilla)
Genes are placed on KEGG's reference pathway by orthology. The organism may not use every step.
Only part of this genome's gene assignments is listed here.

Reactions
  UDP-N-acetyl-alpha-D-glucosamine => UDP-N-acetyl-3-(1-carboxyvinyl)-D-glucosamine. Phosphoenolpyruvate + UDP-N-acetyl-alpha-D-glucosamine <=> UDP-N-acetyl-3-(1-carboxyvinyl)-D-glucosamine + Orthophosphate (R00660, EC 2.5.1.7). Catalysed by UDP-N-acetylglucosamine 1-carboxyvinyltransferase: murA (LVJ82_09560).
  UDP-N-acetyl-3-(1-carboxyvinyl)-D-glucosamine => UDP-N-acetylmuramate. UDP-N-acetylmuramate + NAD+ <=> UDP-N-acetyl-3-(1-carboxyvinyl)-D-glucosamine + NADH + H+ (R03191, EC 1.3.1.98). Catalysed by UDP-N-acetylmuramate dehydrogenase: murB (LVJ82_14110).
  UDP-N-acetylmuramate => UDP-N-acetylmuramoyl-L-alanine. ATP + UDP-N-acetylmuramate + L-Alanine <=> ADP + Orthophosphate + UDP-N-acetylmuramoyl-L-alanine (R03193, EC 6.3.2.8). Catalysed by UDP-N-acetylmuramate--alanine ligase: murC (LVJ82_11490).
  UDP-N-acetylmuramoyl-L-alanine => UDP-N-acetylmuramoyl-L-alanyl-D-glutamate. ATP + UDP-N-acetylmuramoyl-L-alanine + D-Glutamate <=> ADP + Orthophosphate + UDP-N-acetylmuramoyl-L-alanyl-D-glutamate (R02783, EC 6.3.2.9). Catalysed by UDP-N-acetylmuramoylalanine--D-glutamate ligase: murD (LVJ82_11475).
  UDP-N-acetylmuramoyl-L-alanyl-gamma-D-glutamyl-L-lysine + D-Alanyl-D-alanine => UDPMurNAc(oyl-L-Ala-D-gamma-Glu-L-Lys-D-Ala-D-Ala). ATP + UDP-N-acetylmuramoyl-L-alanyl-gamma-D-glutamyl-L-lysine + D-Alanyl-D-alanine <=> ADP + Orthophosphate + UDPMurNAc(oyl-L-Ala-D-gamma-Glu-L-Lys-D-Ala-D-Ala) (R04573, EC 6.3.2.10). Catalysed by UDP-N-acetylmuramoyl-tripeptide--D-alanyl-D-alanine ligase: LVJ82_11465.
  UDPMurNAc(oyl-L-Ala-D-gamma-Glu-L-Lys-D-Ala-D-Ala) + di-trans,poly-cis-Undecaprenyl phosphate => MurAc(oyl-L-Ala-D-gamma-Glu-L-Lys-D-Ala-D-Ala)-diphospho-undecaprenol. UDPMurNAc(oyl-L-Ala-D-gamma-Glu-L-Lys-D-Ala-D-Ala) + di-trans,poly-cis-Undecaprenyl phosphate <=> UMP + MurAc(oyl-L-Ala-D-gamma-Glu-L-Lys-D-Ala-D-Ala)-diphospho-undecaprenol (R05629, EC 2.7.8.13). Catalysed by phospho-N-acetylmuramoyl-pentapeptide-transferase: mraY (LVJ82_11470).
  MurAc(oyl-L-Ala-D-gamma-Glu-L-Lys-D-Ala-D-Ala)-diphospho-undecaprenol => Undecaprenyl-diphospho-N-acetylmuramoyl-(N-acetylglucosamine)-L-alanyl-gamma-D-glutamyl-L-lysyl-D-alanyl-D-alanine. MurAc(oyl-L-Ala-D-gamma-Glu-L-Lys-D-Ala-D-Ala)-diphospho-undecaprenol + UDP-N-acetyl-alpha-D-glucosamine <=> Undecaprenyl-diphospho-N-acetylmuramoyl-(N-acetylglucosamine)-L-alanyl-gamma-D-glutamyl-L-lysyl-D-alanyl-D-alanine + UDP (R05662, EC 2.4.1.227). Catalysed by UDP-N-acetylglucosamine--N-acetylmuramyl-(pentapeptide) pyrophosphoryl-undecaprenol N-acetylglucosamine transferase: murG (LVJ82_11485).
  UDP-N-acetylmuramoyl-L-alanyl-D-glutamate => UDP-N-acetylmuramoyl-L-alanyl-gamma-D-glutamyl-meso-2,6-diaminopimelate. ATP + UDP-N-acetylmuramoyl-L-alanyl-D-glutamate + meso-2,6-Diaminoheptanedioate <=> ADP + Orthophosphate + UDP-N-acetylmuramoyl-L-alanyl-gamma-D-glutamyl-meso-2,6-diaminopimelate (R02788, EC 6.3.2.13). Catalysed by UDP-N-acetylmuramoyl-L-alanyl-D-glutamate--2,6-diaminopimelate ligase: LVJ82_11460.
  UDP-N-acetylmuramoyl-L-alanyl-gamma-D-glutamyl-meso-2,6-diaminopimelate + D-Alanyl-D-alanine => UDP-N-acetylmuramoyl-L-alanyl-D-glutamyl-6-carboxy-L-lysyl-D-alanyl-D-alanine. ATP + UDP-N-acetylmuramoyl-L-alanyl-gamma-D-glutamyl-meso-2,6-diaminopimelate + D-Alanyl-D-alanine <=> ADP + Orthophosphate + UDP-N-acetylmuramoyl-L-alanyl-D-glutamyl-6-carboxy-L-lysyl-D-alanyl-D-alanine (R04617, EC 6.3.2.10). Catalysed by UDP-N-acetylmuramoyl-tripeptide--D-alanyl-D-alanine ligase: LVJ82_11465.
  UDP-N-acetylmuramoyl-L-alanyl-D-glutamyl-6-carboxy-L-lysyl-D-alanyl-D-alanine + di-trans,poly-cis-Undecaprenyl phosphate => Undecaprenyl-diphospho-N-acetylmuramoyl-L-alanyl-D-glutamyl-meso-2,6-diaminopimeloyl-D-alanyl-D-alanine. UDP-N-acetylmuramoyl-L-alanyl-D-glutamyl-6-carboxy-L-lysyl-D-alanyl-D-alanine + di-trans,poly-cis-Undecaprenyl phosphate <=> UMP + Undecaprenyl-diphospho-N-acetylmuramoyl-L-alanyl-D-glutamyl-meso-2,6-diaminopimeloyl-D-alanyl-D-alanine (R05630, EC 2.7.8.13). Catalysed by phospho-N-acetylmuramoyl-pentapeptide-transferase: mraY.
  Undecaprenyl-diphospho-N-acetylmuramoyl-L-alanyl-D-glutamyl-meso-2,6-diaminopimeloyl-D-alanyl-D-alanine => Undecaprenyl-diphospho-N-acetylmuramoyl-(N-acetylglucosamine)-L-alanyl-D-glutamyl-meso-2,6-diaminopimeloyl-D-alanyl-D-alanine. Undecaprenyl-diphospho-N-acetylmuramoyl-L-alanyl-D-glutamyl-meso-2,6-diaminopimeloyl-D-alanyl-D-alanine + UDP-N-acetyl-alpha-D-glucosamine <=> Undecaprenyl-diphospho-N-acetylmuramoyl-(N-acetylglucosamine)-L-alanyl-D-glutamyl-meso-2,6-diaminopimeloyl-D-alanyl-D-alanine + UDP (R05032, EC 2.4.1.227). Catalysed by UDP-N-acetylglucosamine--N-acetylmuramyl-(pentapeptide) pyrophosphoryl-undecaprenol N-acetylglucosamine transferase: murG.
  UDP-N-acetyl-3-(1-carboxyvinyl)-D-glucosamine => UDP-N-acetylmuramate. UDP-N-acetylmuramate + NADP+ <=> UDP-N-acetyl-3-(1-carboxyvinyl)-D-glucosamine + NADPH + H+ (R03192, EC 1.3.1.98). Catalysed by UDP-N-acetylmuramate dehydrogenase: murB.
  D-Alanine <=> D-Alanyl-D-alanine. ATP + 2 D-Alanine <=> ADP + Orthophosphate + D-Alanyl-D-alanine (R01150, EC 6.3.2.4). Catalysed by D-alanine-D-alanine ligase: ddlA (LVJ82_08955), LVJ82_11495.
  trans,trans-Farnesyl diphosphate => di-trans,poly-cis-Undecaprenyl diphosphate. trans,trans-Farnesyl diphosphate + 8 Isopentenyl diphosphate <=> di-trans,poly-cis-Undecaprenyl diphosphate + 8 Diphosphate (R06447, EC 2.5.1.31). Catalysed by undecaprenyl diphosphate synthase: uppS (LVJ82_06750).
  di-trans,poly-cis-Undecaprenyl diphosphate => di-trans,poly-cis-Undecaprenyl phosphate. di-trans,poly-cis-Undecaprenyl diphosphate + H2O <=> di-trans,poly-cis-Undecaprenyl phosphate + Orthophosphate (R05627, EC 3.6.1.27). Catalysed by undecaprenyl-diphosphatase: LVJ82_06370.

Other genes on the map
  LVJ82_11455: penicillin-binding protein 2 [K03587; EC 3.4.16.4]
  ftsW (LVJ82_11480): putative lipid II flippase FtsW [K03588; EC 2.4.99.28]
  mtgA (LVJ82_15740): monofunctional biosynthetic peptidoglycan transglycosylase [K03814; EC 2.4.99.28]
  mrdA (LVJ82_14535): penicillin-binding protein 2 [K05515; EC 3.4.16.4]
  rodA (LVJ82_14530): rod shape-determining protein RodA [K05837; EC 2.4.99.28]
  LVJ82_18355: D-alanyl-D-alanine carboxypeptidase [K07258; EC 3.4.16.4]

The pathway described above: Peptidoglycan biosynthesis - Vitreoscilla massiliensis
KEGG pathway vms00550
Class: Metabolism > Glycan biosynthesis and metabolism

Peptidoglycan is a macromolecule made of long aminosugar strands cross-linked by short peptides. It forms the cell wall in bacteria surrounding the cytoplasmic membrane. The glycan strands are typically comprised of repeating N-acetylglucosamine (GlcNAc) and N-acetylmuramic acid (MurNAc) disaccharides. Each MurNAc is linked to a peptide of three to five amino acid residues. Disaccharide subunits are first assembled on the cytoplasmic side of the bacterial membrane on a polyisoprenoid anchor (lipid I and II). Polymerization of disaccharide subunits by transglycosylases and cross-linking of glycan strands by transpeptidases occur on the other side of the membrane. Bacterial cell wall biosynthesis inhibitors form a major class of antibiotics.
